# Fructose and mannose metabolism - Fusarium verticillioides
KEGG pathway fvr00051
Organism: Fusarium verticillioides (Eukaryotes > Fungi > Ascomycetes > Sordariomycetes)
Derived from the reference map by orthology, which does not show that the pathway is active here.
Class: Metabolism > Carbohydrate metabolism

GDP-Man biosynthesis, Man => GDP-Man (module M01015, complete in this genome)
(1) D-Mannose => D-Mannose 6-phosphate. ATP + D-Mannose <=> ADP + D-Mannose 6-phosphate (R01326, EC 2.7.1.1). Catalysed by hexokinase: FVEG_00957, FVEG_01889, FVEG_02067, FVEG_05775, FVEG_10632.
(2) D-Mannose 6-phosphate <=> D-Mannose 1-phosphate (R01818, EC 5.4.2.8). Catalysed by phosphomannomutase: FVEG_08054.
(3) D-Mannose 1-phosphate => GDP-mannose. GTP + D-Mannose 1-phosphate <=> Diphosphate + GDP-mannose (R00885, EC 2.7.7.13). Catalysed by mannose-1-phosphate guanylyltransferase: FVEG_01888, FVEG_04268.

Further reactions
- D-Fructose 6-phosphate <=> D-Mannose 6-phosphate. D-Mannose 6-phosphate <=> D-Fructose 6-phosphate (R00772, EC 5.3.1.8). Catalysed by mannose-6-phosphate isomerase: FVEG_04251, FVEG_11162.
- GDP-mannose => GDP-4-dehydro-6-deoxy-D-mannose. GDP-mannose <=> GDP-4-dehydro-6-deoxy-D-mannose + H2O (R00888, EC 4.2.1.47). Catalysed by GDPmannose 4,6-dehydratase: FVEG_05785.
- D-Fructose => D-Fructose 6-phosphate. ATP + D-Fructose <=> ADP + D-Fructose 6-phosphate (R00760, EC 2.7.1.1). Catalysed by hexokinase: FVEG_00957, FVEG_01889, FVEG_02067, FVEG_05775, FVEG_10632.
- D-Fructose 6-phosphate => D-Fructose 1,6-bisphosphate. ATP + D-Fructose 6-phosphate <=> ADP + D-Fructose 1,6-bisphosphate (R00756, EC 2.7.1.11). Catalysed by 6-phosphofructokinase 1: FVEG_04007.
- D-Fructose 1,6-bisphosphate => D-Fructose 6-phosphate. D-Fructose 1,6-bisphosphate + H2O <=> D-Fructose 6-phosphate + Orthophosphate (R00762, EC 3.1.3.11). Catalysed by fructose-1,6-bisphosphatase I: FVEG_03829.
- D-Fructose 1,6-bisphosphate <=> D-Glyceraldehyde 3-phosphate. D-Fructose 1,6-bisphosphate <=> Glycerone phosphate + D-Glyceraldehyde 3-phosphate (R01068, EC 4.1.2.13). Catalysed by fructose-bisphosphate aldolase, class II: FVEG_07455, FVEG_08924.
- D-Glyceraldehyde 3-phosphate <=> Glycerone phosphate (R01015, EC 5.3.1.1). Catalysed by triosephosphate isomerase (TIM): FVEG_05405.
- D-Fructose 6-phosphate => beta-D-Fructose 2,6-bisphosphate. ATP + D-Fructose 6-phosphate <=> ADP + beta-D-Fructose 2,6-bisphosphate (R13202, EC 2.7.1.105). Catalysed by 6-phosphofructo-2-kinase: FVEG_09527.
- beta-D-Fructose 2,6-bisphosphate => D-Fructose 6-phosphate. beta-D-Fructose 2,6-bisphosphate + H2O <=> D-Fructose 6-phosphate + Orthophosphate (R00763, EC 3.1.3.46). Catalysed by 6-phosphofructo-2-kinase / fructose-2,6-biphosphatase 2: FVEG_11318; 6-phosphofructo-2-kinase / fructose-2,6-biphosphatase 4: FVEG_07935.
- D-Fructose => D-Fructose 1-phosphate. ATP + D-Fructose <=> ADP + D-Fructose 1-phosphate (R00866, EC 2.7.1.3). Catalysed by ketohexokinase: FVEG_16233.
- D-Fructose 1-phosphate <=> Glycerone phosphate + D-Glyceraldehyde (R02568, EC 4.1.2.13). Catalysed by fructose-bisphosphate aldolase, class II: FVEG_07455, FVEG_08924.
- D-Glyceraldehyde => D-Glyceraldehyde 3-phosphate. ATP + D-Glyceraldehyde <=> ADP + D-Glyceraldehyde 3-phosphate (R01059, EC 2.7.1.28). Catalysed by triose/dihydroxyacetone kinase / FAD-AMP lyase (cyclizing): FVEG_08163, FVEG_10244.
- 1,4-beta-D-Mannan => D-Mannose. 1,4-beta-D-Mannan + (n-1) H2O <=> n D-Mannose (R01332, EC 3.2.1.78). Catalysed by mannan endo-1,4-beta-mannosidase: FVEG_03463, FVEG_12423.
- Fructan => D-Fructose. Fructan(n+1) + H2O <=> D-Fructose + Fructan(n) (R00879, EC 3.2.1.80). Catalysed by fructan beta-fructosidase: FVEG_10083.
- L-Rhamnofuranose => L-Rhamnono-1,4-lactone. L-Rhamnofuranose + NAD+ <=> L-Rhamnono-1,4-lactone + NADH + H+ (R03942, EC 1.1.1.173). Catalysed by L-rhamnose 1-dehydrogenase: FVEG_02597.
- L-Rhamnono-1,4-lactone => L-Rhamnonate. L-Rhamnono-1,4-lactone + H2O <=> L-Rhamnonate (R03772, EC 3.1.1.65). Catalysed by L-rhamnono-1,4-lactonase: FVEG_02855, FVEG_17293.
- L-Rhamnonate => 2-Dehydro-3-deoxy-L-rhamnonate. L-Rhamnonate <=> 2-Dehydro-3-deoxy-L-rhamnonate + H2O (R03774, EC 4.2.1.90). Catalysed by L-rhamnonate dehydratase: FVEG_02598.
- 2-Dehydro-3-deoxy-L-rhamnonate => (S)-Lactaldehyde. 2-Dehydro-3-deoxy-L-rhamnonate <=> (S)-Lactaldehyde + Pyruvate (R02261, EC 4.1.2.53). Catalysed by 2-keto-3-deoxy-L-rhamnonate aldolase: FVEG_03007.
- ADP-mannose => D-Mannose 1-phosphate. ADP-mannose + H2O <=> AMP + D-Mannose 1-phosphate (R02677, EC 3.6.1.21). Catalysed by ADP-sugar diphosphatase: FVEG_00202.
- D-Sorbitol <=> D-Fructose. D-Sorbitol + NAD+ <=> D-Fructose + NADH + H+ (R00875, EC 1.1.1.14). Catalysed by L-iditol 2-dehydrogenase: FVEG_02551, FVEG_04154.
- L-Sorbose => D-Sorbitol. D-Sorbitol + NADP+ <=> L-Sorbose + NADPH + H+ (R07346, EC 1.1.1.289). Catalysed by sorbose reductase: FVEG_02746, FVEG_03510, FVEG_04737, FVEG_10438, FVEG_13843.
- L-Rhamnose => L-Rhamnono-1,4-lactone. L-Rhamnose + NADP+ <=> L-Rhamnono-1,4-lactone + NADPH + H+ (R10788, EC 1.1.1.377, 1.1.1.378). Catalysed by L-rhamnose 1-dehydrogenase: FVEG_02597.
- L-Rhamnose => L-Rhamnono-1,4-lactone. L-Rhamnose + NAD+ <=> L-Rhamnono-1,4-lactone + NADH + H+ (R10995, EC 1.1.1.378). Catalysed by L-rhamnose 1-dehydrogenase: FVEG_02597.
- D-Mannitol 1-phosphate <=> D-Fructose 6-phosphate. D-Mannitol 1-phosphate + NAD+ <=> D-Fructose 6-phosphate + NADH + H+ (R00758, EC 1.1.1.17). Catalysed by mannitol-1-phosphate 5-dehydrogenase: FVEG_04451.
- Mannitol <=> D-Fructose. Mannitol + NAD+ <=> D-Fructose + NADH + H+ (R00868, EC 1.1.1.67). Catalysed by mannitol 2-dehydrogenase: FVEG_08687.

Modules complete in this genome
- GDP-Man biosynthesis, Man => GDP-Man (M01015)
- GDP-Man biosynthesis, Fru-6P => GDP-Man (M01000)
